Organism: Beta vulgaris
Source: MapMan bin assignment (PLAZA 5.0)

Genes assigned to this bin (27):
EL10Ac1g00727, EL10Ac1g01931, EL10Ac2g02396, EL10Ac2g03528, EL10Ac2g03626, EL10Ac2g04742, EL10Ac3g06551, EL10Ac4g09804, EL10Ac4g10391, EL10Ac5g11592, EL10Ac5g11878, EL10Ac5g12221, EL10Ac6g13148, EL10Ac6g13170, EL10Ac6g13561, EL10Ac6g15452, EL10Ac7g15884, EL10Ac7g16026, EL10Ac7g16027, EL10Ac7g16419, EL10Ac7g16420, EL10Ac7g17823, EL10Ac7g17824, EL10Ac8g18712, EL10Ac8g20022,
EL10Ac9g21238, EL10Ac9g21239

MapMan bin: Protein modification > phosphorylation > TKL protein kinase superfamily > RLCK-VII receptor-like protein kinase families > receptor-like protein kinase (RLCK-VIIa)
Identifier: 18.4.1.37.1
Parent bin: Protein modification > phosphorylation > TKL protein kinase superfamily > RLCK-VII receptor-like protein kinase families
